Type IVB secretion/DNA transfer system in Pelodictyon luteolum DSM 273

Genome GCF_000012485.1 (Chlorobiota); 1 of 7 orthologous groups present.

- DotG, Type IVB secretion/DNA transfer system protein DotG/IcmE, contains pentapeptide repeats (COG1357): PLUT_RS06435 (WP_011357971.1, 438 aa), PLUT_RS10415 (WP_011358727.1, 447 aa), PLUT_RS11560 (WP_011358214.1, 206 aa)
Not found in this genome: DotC (COG6034), DotD (COG6035), DotE (COG6036), DotF (COG6037), DotH (COG6038), DotN (COG6039)
